Photosynthesis > photophosphorylation > cytochrome b6/f complex > assembly > assembly factor (HCF153)
Lactuca sativa, MapMan bin assignment (PLAZA 5.0)

Identifier: 1.1.2.9.3
Parent bin: Photosynthesis > photophosphorylation > cytochrome b6/f complex > assembly

Genes assigned to this bin (1):
- Lsat_1_v5_gn_1_100400
